Folate biosynthesis - Theobroma cacao (cacao)
KEGG pathway tcc00790
Organism: Theobroma cacao (cacao) (Eukaryotes > Plants > Eudicots > Mallow family)
Projected from a reference pathway through KEGG orthologs, so not all of it need apply to this organism.
Class: Metabolism > Metabolism of cofactors and vitamins

## Tetrahydrofolate biosynthesis, GTP => THF (module M00126, complete in this genome)
1) GTP => Formamidopyrimidine nucleoside triphosphate. GTP + H2O <=> Formamidopyrimidine nucleoside triphosphate (R00428, EC 3.5.4.16). Catalysed by GTP cyclohydrolase IA: 18612694.
2) Formamidopyrimidine nucleoside triphosphate => 2,5-Diaminopyrimidine nucleoside triphosphate. Formamidopyrimidine nucleoside triphosphate + H2O <=> 2,5-Diaminopyrimidine nucleoside triphosphate + Formate (R05046, EC 3.5.4.16). Catalysed by GTP cyclohydrolase IA: 18612694.
3) 2,5-Diaminopyrimidine nucleoside triphosphate <=> 2,5-Diamino-6-(5'-triphosphoryl-3',4'-trihydroxy-2'-oxopentyl)-amino-4-oxopyrimidine (R05048, EC 3.5.4.16). Catalysed by GTP cyclohydrolase IA: 18612694.
4) 2,5-Diamino-6-(5'-triphosphoryl-3',4'-trihydroxy-2'-oxopentyl)-amino-4-oxopyrimidine => 7,8-Dihydroneopterin 3'-triphosphate. 7,8-Dihydroneopterin 3'-triphosphate + H2O <=> 2,5-Diamino-6-(5'-triphosphoryl-3',4'-trihydroxy-2'-oxopentyl)-amino-4-oxopyrimidine (R04639, EC 3.5.4.16). Catalysed by GTP cyclohydrolase IA: 18612694.
5) 7,8-Dihydroneopterin 3'-triphosphate => Dihydroneopterin phosphate. Reaction R04638. No gene is listed for this step.
6) Dihydroneopterin phosphate => 7,8-Dihydroneopterin. Reaction R04621. No gene is listed for this step.
* Alternative to steps 5-6: 7,8-Dihydroneopterin 3'-triphosphate => 7,8-Dihydroneopterin. 7,8-Dihydroneopterin 3'-triphosphate + 3 H2O <=> 7,8-Dihydroneopterin + 3 Orthophosphate (R04620, EC 3.1.3.1). Catalysed by alkaline phosphatase D: 18592061.
7) 7,8-Dihydroneopterin => 6-(Hydroxymethyl)-7,8-dihydropterin. 7,8-Dihydroneopterin <=> Glycolaldehyde + 6-(Hydroxymethyl)-7,8-dihydropterin (R03504, EC 4.1.2.25). Catalysed by 7,8-dihydroneopterin aldolase/epimerase/oxygenase: FOLB2 (18598443).
8) 6-(Hydroxymethyl)-7,8-dihydropterin => 6-Hydroxymethyl-7,8-dihydropterin diphosphate. ATP + 6-(Hydroxymethyl)-7,8-dihydropterin <=> AMP + 6-Hydroxymethyl-7,8-dihydropterin diphosphate (R03503, EC 2.7.6.3). Catalysed by 2-amino-4-hydroxy-6-hydroxymethyldihydropteridine diphosphokinase / dihydropteroate synthase: 18610227.
9) From the product of step 7: 6-(Hydroxymethyl)-7,8-dihydropterin => Dihydropteroate. 6-(Hydroxymethyl)-7,8-dihydropterin + 4-Aminobenzoate <=> Dihydropteroate + H2O (R03066, EC 2.5.1.15). Catalysed by 2-amino-4-hydroxy-6-hydroxymethyldihydropteridine diphosphokinase / dihydropteroate synthase: 18610227.
10) From the product of step 8: 6-Hydroxymethyl-7,8-dihydropterin diphosphate => Dihydropteroate. 6-Hydroxymethyl-7,8-dihydropterin diphosphate + 4-Aminobenzoate <=> Diphosphate + Dihydropteroate (R03067, EC 2.5.1.15). Catalysed by 2-amino-4-hydroxy-6-hydroxymethyldihydropteridine diphosphokinase / dihydropteroate synthase: 18610227.
11) Dihydropteroate => Dihydrofolate. ATP + Dihydropteroate + L-Glutamate <=> ADP + Orthophosphate + Dihydrofolate (R02237, EC 6.3.2.12, 6.3.2.17). Catalysed by folylpolyglutamate synthase: DFB (18586017), DFC (18598838); dihydrofolate synthase: GLA1 (18605713).
12) Dihydrofolate <=> Tetrahydrofolate. Tetrahydrofolate + NAD+ <=> Dihydrofolate + NADH + H+ (R00936, EC 1.5.1.3). Catalysed by dihydrofolate reductase / thymidylate synthase: 18591434, 18607742. Alternatively: Tetrahydrofolate + NADP+ <=> Dihydrofolate + NADPH + H+ (R00939, EC 1.5.1.3). Catalysed by dihydrofolate reductase / thymidylate synthase: 18591434, 18607742.

## Molybdenum cofactor biosynthesis, GTP => molybdenum cofactor (module M00880, complete in this genome)
1) GTP => (8S)-3',8-Cyclo-7,8-dihydroguanosine 5'-triphosphate. GTP + S-Adenosyl-L-methionine + Reduced acceptor <=> (8S)-3',8-Cyclo-7,8-dihydroguanosine 5'-triphosphate + 5'-Deoxyadenosine + L-Methionine + Acceptor (R09394, EC 4.1.99.22). Catalysed by GTP 3',8-cyclase: CNX2 (18589154).
2) (8S)-3',8-Cyclo-7,8-dihydroguanosine 5'-triphosphate => Precursor Z. (8S)-3',8-Cyclo-7,8-dihydroguanosine 5'-triphosphate + H2O <=> Precursor Z + Diphosphate (R11372, EC 4.6.1.17). Catalysed by cyclic pyranopterin monophosphate synthase: CNX3 (18613968).
3) Precursor Z => Molybdopterin. Precursor Z + 2 Thiocarboxy-[sulfur-carrier protein] <=> Molybdopterin + 2 Sulfur-carrier protein (R09395, EC 2.8.1.12). Catalysed by molybdopterin synthase catalytic subunit: 18590020.
4) Molybdopterin => Adenylated molybdopterin. ATP + Molybdopterin <=> Diphosphate + Adenylated molybdopterin (R09726, EC 2.7.7.75). Catalysed by gephyrin: B73 (18590139).
5) Adenylated molybdopterin => Molybdoenzyme molybdenum cofactor. Adenylated molybdopterin + Molybdate <=> Molybdoenzyme molybdenum cofactor + AMP + H2O (R09735, EC 2.10.1.1). Catalysed by gephyrin: B73.

## Further reactions
* GTP => 2,5-Diamino-6-(5-phospho-D-ribosylamino)pyrimidin-4(3H)-one. GTP + 4 H2O <=> Formate + 2,5-Diamino-6-(5-phospho-D-ribosylamino)pyrimidin-4(3H)-one + 2 Orthophosphate (R00425, EC 3.5.4.25). Catalysed by 3,4-dihydroxy 2-butanone 4-phosphate synthase / GTP cyclohydrolase II: RIBA3 (18590761), GCH (18608247), LOC18611508 (18611508).
* 7,8-Dihydroneopterin => 7,8-Dihydroxanthopterin. 7,8-Dihydroneopterin + Oxygen <=> 7,8-Dihydroxanthopterin + Formate + Glycolaldehyde (R11037, EC 1.13.11.81). Catalysed by 7,8-dihydroneopterin aldolase/epimerase/oxygenase: FOLB2.
* 7,8-Dihydroneopterin <=> 7,8-Dihydromonapterin (R11073, EC 5.1.99.8). Catalysed by 7,8-dihydroneopterin aldolase/epimerase/oxygenase: FOLB2.
* Dihydrofolate <=> Folate. Dihydrofolate + NAD+ <=> Folate + NADH + H+ (R02235, EC 1.5.1.3). Catalysed by dihydrofolate reductase / thymidylate synthase: 18591434, 18607742.
* Folate => Tetrahydrofolate. Tetrahydrofolate + 2 NAD+ <=> Folate + 2 NADH + 2 H+ (R00937, EC 1.5.1.3). Catalysed by dihydrofolate reductase / thymidylate synthase: 18591434, 18607742.
* Tetrahydrofolate <=> THF-L-glutamate. ATP + Tetrahydrofolate + L-Glutamate <=> ADP + Orthophosphate + THF-L-glutamate (R00942, EC 6.3.2.17). Catalysed by folylpolyglutamate synthase: DFB, DFC.
* Folate => Tetrahydrofolate. Tetrahydrofolate + 2 NADP+ <=> Folate + 2 NADPH + 2 H+ (R00940, EC 1.5.1.3). Catalysed by dihydrofolate reductase / thymidylate synthase: 18591434, 18607742.
* Dihydrofolate <=> Folate. Dihydrofolate + NADP+ <=> Folate + NADPH + H+ (R02236, EC 1.5.1.3). Catalysed by dihydrofolate reductase / thymidylate synthase: 18591434, 18607742.
* 6-Pyruvoyltetrahydropterin => 6-Lactoyl-5,6,7,8-tetrahydropterin. 6-Lactoyl-5,6,7,8-tetrahydropterin + NADP+ <=> 6-Pyruvoyltetrahydropterin + NADPH + H+ (R04285, EC 1.1.1.184). Catalysed by carbonyl reductase 1: 18602340, 18605222.
* 4a-Hydroxytetrahydrobiopterin => Dihydrobiopterin. 4a-Hydroxytetrahydrobiopterin <=> Dihydrobiopterin + H2O (R04734, EC 4.2.1.96). Catalysed by 4a-hydroxytetrahydrobiopterin dehydratase: 18596557, 18605242.
* Sepiapterin => 7,8-Dihydrobiopterin. 7,8-Dihydrobiopterin + NADP+ <=> Sepiapterin + NADPH + H+ (R02975, EC 1.1.1.184). Catalysed by carbonyl reductase 1: 18602340, 18605222.
* Molybdoenzyme molybdenum cofactor => Thio-molybdenum cofactor. Molybdoenzyme molybdenum cofactor + L-Cysteine + Reduced acceptor + H+ <=> Thio-molybdenum cofactor + L-Alanine + H2O + Acceptor (R11583, EC 2.8.1.9). Catalysed by molybdenum cofactor sulfurtransferase: ABA3 (18594558).
* Chorismate => 4-Amino-4-deoxychorismate. Chorismate + L-Glutamine <=> 4-Amino-4-deoxychorismate + L-Glutamate (R01716, EC 2.6.1.85). Catalysed by para-aminobenzoate synthetase: EMB1997 (18586383).
* 4-Amino-4-deoxychorismate => 4-Aminobenzoate. 4-Amino-4-deoxychorismate <=> 4-Aminobenzoate + Pyruvate (R05553, EC 4.1.3.38). Catalysed by 4-amino-4-deoxychorismate lyase: ADCL (18587940), 18594062.
* THF-polyglutamate <=> THF-polyglutamate. ATP + THF-polyglutamate(n) + L-Glutamate <=> ADP + Orthophosphate + THF-polyglutamate(n+1) (R04241, EC 6.3.2.17). Catalysed by folylpolyglutamate synthase: DFB, DFC.
* THF-polyglutamate => Tetrahydrofolate. THF-polyglutamate + (n-1) H2O <=> Tetrahydrofolate + (n-1) L-Glutamate (R04242, EC 3.4.19.9). Catalysed by gamma-glutamyl hydrolase: LOC18594335 (18594335).

## Compounds on the reference map, across all species
GTP; Tetrahydrofolate; 5-Phospho-alpha-D-ribose 1-diphosphate; 4-Hydroxybenzoate; Chorismate; Glycolaldehyde; Dihydrobiopterin; Tetrahydrobiopterin; Dihydrofolate; Folate; 4-Aminobenzoate; Sepiapterin; Dihydropteroate; 5,6,7,8-Tetrahydromethanopterin; 6-(Hydroxymethyl)-7,8-dihydropterin; 2,5-Diamino-6-(5-phospho-D-ribosylamino)pyrimidin-4(3H)-one; Pyrimidodiazepine; 7,8-Dihydrobiopterin; THF-polyglutamate; 6-Pyruvoyltetrahydropterin; 6-Lactoyl-5,6,7,8-tetrahydropterin; 6-Hydroxymethyl-7,8-dihydropterin diphosphate; 7,8-Dihydroneopterin; 7,8-Dihydroneopterin 3'-triphosphate; Formamidopyrimidine nucleoside triphosphate; 2,5-Diaminopyrimidine nucleoside triphosphate; Molybdopterin; Dihydroneopterin phosphate; Neopterin; 7,8-Dihydromethanopterin; 2,5-Diamino-6-(5'-triphosphoryl-3',4'-trihydroxy-2'-oxopentyl)-amino-4-oxopyrimidine; Biopterin; THF-L-glutamate; 4-Amino-4-deoxychorismate; 4a-Hydroxytetrahydrobiopterin; 7-Cyano-7-carbaguanine; 7-Aminomethyl-7-carbaguanine; Molybdoenzyme molybdenum cofactor; Precursor Z; Tetrahydrosarcinapterin; Adenylated molybdopterin; Guanylyl molybdenum cofactor; 6-Carboxy-5,6,7,8-tetrahydropterin; 7-Carboxy-7-carbaguanine; L-threo-Tetrahydrobiopterin; 4-(beta-D-Ribofuranosyl)aniline 5'-phosphate; N-[(7,8-Dihydropterin-6-yl)methyl]-4-(beta-D-ribofuranosyl)aniline 5'-phosphate; 7,8-Dihydroneopterin 2'-phosphate; 7,8-Dihydroneopterin 2',3'-cyclic phosphate; 5,6,7,8-Tetrahydromonapterin; 7,8-Dihydromonapterin; 7,8-Dihydroxanthopterin; 7,8-Dihydromonapterin 3'-triphosphate; 4-(beta-D-Ribofuranosyl)phenol 5'-phosphate; (8S)-3',8-Cyclo-7,8-dihydroguanosine 5'-triphosphate; Cytidylyl molybdenum cofactor; Thio-molybdenum cofactor; 6-(1'-Hydroxy-2'-oxopropyl)-tetrahydropterin

## Modules complete in this genome
* Tetrahydrofolate biosynthesis, GTP => THF (M00126)
* Molybdenum cofactor biosynthesis, GTP => molybdenum cofactor (M00880)

## Related pathways
* Purine metabolism; Phenylalanine, tyrosine and tryptophan biosynthesis; One carbon pool by folate
